RNF8: predicted functional interactions
Reactome functional interaction network. Organism: Homo sapiens.

RNF8 has a predicted functional interaction (classifier score) with BLM (0.88), CHD4 (0.89), ERCC4 (0.93), H2AC4 (0.93), PBRM1 (0.89), RBBP4 (0.89), SEPTIN7 (0.89), UBE2D1 (0.92), UBE2NL (0.89), UBE2W (0.89), VCP (0.89).